Acetyl-CoA biosynthesis in Mycolicibacterium thermoresistibile ATCC 19527

Class: Metabolic intermediate biosynthesis. Proteins placed by automatic annotation (unreviewed entries).

Sub-pathway: acetyl-CoA from acetate
Step 1 of 2: acetate kinase (EC 2.7.2.1). Genes: ackA (KEK_15893, G7CHT6)
  acetate + ATP = acetyl phosphate + ADP [RHEA:11352]
Step 2 of 2: phosphate acetyltransferase (EC 2.3.1.8). Genes: KEK_15898 (G7CHT7)
  acetyl-CoA + phosphate = acetyl phosphate + CoA [RHEA:19521]
